Pathway: DNA replication - Aquicella lusitana
KEGG pathway alg03030
Organism: Aquicella lusitana (Prokaryotes > Bacteria > other Gammaproteobacteria > Aquicella)
Genes are placed on KEGG's reference pathway by orthology. The organism may not use every step.
Class: Genetic Information Processing > Replication and repair

Genes
- dnaQ (AQULUS_10800): DNA polymerase III subunit epsilon [K02342; EC 2.7.7.7]
- dnaE (AQULUS_12220): DNA polymerase III subunit alpha [K02337; EC 2.7.7.7]
- dnaX (AQULUS_08900): DNA polymerase III subunit tau [K02343; EC 2.7.7.7]
- holB (AQULUS_11240): DNA polymerase III subunit delta' [K02341; EC 2.7.7.7]
- holA (AQULUS_08030): DNA polymerase III subunit delta [K02340; EC 2.7.7.7]
- holC (AQULUS_12110): DNA polymerase III subunit chi [K02339; EC 2.7.7.7]
- dnaN (AQULUS_19700): DNA polymerase III subunit beta [K02338; EC 2.7.7.7]
- dnaB (AQULUS_04370): Replicative DNA helicase [K02314; EC 5.6.2.3]
- dnaG (AQULUS_02930): DNA primase [K02316; EC 2.7.7.101]
- ssb (AQULUS_16740): Single-stranded DNA-binding protein [K03111]
- rnhA (AQULUS_10810): Ribonuclease HI [K03469; EC 3.1.26.4]
- rnhB (AQULUS_08110): Ribonuclease HII [K03470; EC 3.1.26.4]
- polA (AQULUS_19730): DNA polymerase I [K02335; EC 2.7.7.7]
- ligA (AQULUS_11140): DNA ligase [K01972; EC 6.5.1.2]
